RNA biosynthesis > transcriptional regulation > transcription factor (ULT)
Carica papaya, MapMan bin assignment (PLAZA 5.0)

Identifier: 15.5.42
Parent bin: RNA biosynthesis > transcriptional regulation

Genes assigned to this bin (15):
- Cpa.g.c29435
- Cpa.g.c31099
- Cpa.g.c32553
- Cpa.g.c34976
- Cpa.g.c38165
- Cpa.g.c41245
- Cpa.g.sc0.170
- Cpa.g.sc121.15
- Cpa.g.sc1630.1
- Cpa.g.sc2483.1
- Cpa.g.sc280.1
- Cpa.g.sc34.111
- Cpa.g.sc80.103
- Cpa.g.sc80.104
- Cpa.g.sc952.1
